Aminobenzoate degradation - Thermodesulfobacterium commune
KEGG pathway tcm00627
Organism: Thermodesulfobacterium commune (Prokaryotes > Bacteria > Thermodesulfobacteriota > Thermodesulfobacterium)
The steps and any description are KEGG's general ones. This genome's genes are matched to them by orthology.
Class: Metabolism > Xenobiotics biodegradation and metabolism

[Reactions]
Benzoyl phosphate => Benzoate. Benzoyl phosphate + H2O <=> Benzoate + Orthophosphate (R01421, EC 3.6.1.7). Catalysed by acylphosphatase: HL41_09020.
Phenol => 4-Hydroxybenzoate. 4-Hydroxybenzoate <=> Phenol + CO2 (R01238, EC 4.1.1.61). Catalysed by flavin prenyltransferase: HL41_02940.
